DNA replication in Asticcacaulis excentricus CB 48

Class: Genetic information processing. Proteins placed by automatic annotation (unreviewed entries).

Member: ribonucleoside-diphosphate reductase (EC 1.17.4.1). Genes: Astex_0287 (E8RPD9), Astex_0434 (E8RQ72)
  a 2'-deoxyribonucleoside 5'-diphosphate + [thioredoxin]-disulfide + H2O = a ribonucleoside 5'-diphosphate + [thioredoxin]-dithiol [RHEA:23252]
